Organism: Galdieria sulphuraria
Source: MapMan bin assignment (Mercator4 X4, Ensembl Plants 39)

Genes assigned to this bin (1):
- Gasu_40150

MapMan bin: Photosynthesis > photophosphorylation > photosystem II > PS-II complex > reaction center complex > CP43 component PsbC
Identifier: 1.1.1.2.1.4
Parent bin: Photosynthesis > photophosphorylation > photosystem II > PS-II complex > reaction center complex
